Organism: Marchantia polymorpha
Source: MapMan bin assignment (PLAZA 5.0)

Subunit alpha (1):
Mapoly0012s0145

Subunit beta (1):
Mapoly0013s0023

MapMan bin: Protein biosynthesis > aminoacyl-tRNA synthetase activities > phenylalanine-tRNA ligase heterodimer
Identifier: 17.2.16
Parent bin: Protein biosynthesis > aminoacyl-tRNA synthetase activities
Child terms with annotated genes: Protein biosynthesis > aminoacyl-tRNA synthetase activities > phenylalanine-tRNA ligase heterodimer > subunit alpha (1); Protein biosynthesis > aminoacyl-tRNA synthetase activities > phenylalanine-tRNA ligase heterodimer > subunit beta (1)
